Pathway: beta-Lactam resistance - Pelagerythrobacter marensis
KEGG pathway amx01501
Organism: Pelagerythrobacter marensis (Prokaryotes > Bacteria > Alphaproteobacteria > Pelagerythrobacter)
Derived from the reference map by orthology, which does not show that the pathway is active here.
Class: Human Diseases > Drug resistance: antimicrobial

[Interactions and regulation (reference wiring, genes placed by orthology)]
UDPMurNAc(oyl-L-Ala-D-gamma-Glu-L-Lys-D-Ala-D-Ala) inhibits AM2010_493 [ampR].
AM2010_396 [nagZ] indirectly inhibits AM2010_566 [blaI].
AM2010_566 [blaI] represses expression of AM2010_2668 [penP]/AM2010_1993 [penP].
AM2010_2668 [penP]/AM2010_1993 [penP] inhibits beta-Lactam antibiotics.
beta-Lactam antibiotics inhibits AM2010_613 [mrcA]/AM2010_2611 [mrcA]/AM2010_1320 [mrcA], AM2010_845 [mrdA], AM2010_432 [ftsI] and the complex of AM2010_1596 [acrB] + AM2010_1595 [acrA] + AM2010_2382 [tolC]/AM2010_1597 [oprM].
beta-Lactam antibiotics indirectly activates AM2010_1210 [ampG].
beta-Lactam antibiotics activates AM2010_567 [blaR1].
AM2010_567 [blaR1] inhibits AM2010_566 [blaI].
AM2010_1210 [ampG] indirectly activates AM2010_396 [nagZ].
AM2010_396 [nagZ] indirectly inhibits AM2010_493 [ampR].

[Genes]
AM2010_1210: Beta-lactamase induction signal transducer [K08218]
AM2010_396: Beta-hexosaminidase [K01207; EC 3.2.1.52]
AM2010_493: LysR family transcriptional regulator [K17850]
AM2010_567: Ankyrin-related protein [K02172]
AM2010_566: Putative transcriptional regulator [K02171]
AM2010_2668: Beta-lactamase [K17836; EC 3.5.2.6]
AM2010_1993: Beta-lactamase [K17836; EC 3.5.2.6]
AM2010_1595: hemolysin D [K03585]
AM2010_1596: acriflavine resistance protein B [K18138]
AM2010_1597: RND transporter [K18139]
AM2010_2382: membrane protein [K12340]
AM2010_613: Membrane carboxypeptidase (Penicillin-binding protein) [K05366; EC 2.4.99.28, 3.4.16.4]
AM2010_2611: Membrane carboxypeptidase [K05366; EC 2.4.99.28, 3.4.16.4]
AM2010_1320: Putative penicillin binding protein 1A [K05366; EC 2.4.99.28, 3.4.16.4]
AM2010_845: penicillin-binding protein [K05515; EC 3.4.16.4]
AM2010_432: Peptidoglycan synthase FtsI [K03587; EC 3.4.16.4]

[Modules complete in this genome]
beta-Lactam resistance, Bla system (M00627)
